# Bacterial chemotaxis - Microbacterium triticisoli
KEGG pathway mimz02030
Organism: Microbacterium triticisoli (Prokaryotes > Bacteria > Actinomycetota > Microbacterium)
The steps and any description are KEGG's general ones. This genome's genes are matched to them by orthology.
Only part of this genome's gene assignments is listed here.
Class: Cellular Processes > Cell motility

[Interactions and regulation (reference wiring, genes placed by orthology)]
- D-Ribose activates OED01_14320 [rbsB].

[Genes]
- OED01_14320: substrate-binding domain-containing protein [K10439]
